DNA replication - Zerene cesonia (dogface butterfly)
KEGG pathway zce03030
Organism: Zerene cesonia (dogface butterfly) (Eukaryotes > Animals > Insects > Lepidoptera)
Derived from the reference map by orthology, which does not show that the pathway is active here.
Class: Genetic Information Processing > Replication and repair

[Genes]
* mtSSB (119833300): single-stranded DNA-binding protein, mitochondrial [K03111]
* rnh1 (119830431): ribonuclease H1 [K03469; EC 3.1.26.4]
* RpA-70 (119830814): replication protein A 70 kDa DNA-binding subunit [K07466]
* Pcna (119831191): proliferating cell nuclear antigen isoform X1 [K04802]
* Dna2 (119835642): DNA replication ATP-dependent helicase/nuclease DNA2 [K10742; EC 5.6.2.3, 3.1.-.-]
* Fen1 (119837077): flap endonuclease 1 [K04799; EC 3.1.-.-]
* 119837041: DNA ligase 1-like [K10747; EC 6.5.1.1, 6.5.1.6, 6.5.1.7]
* 119837218: DNA ligase 1-like [K10747; EC 6.5.1.1, 6.5.1.6, 6.5.1.7]
* DNApol-alpha180 (119830073): DNA polymerase alpha catalytic subunit [K02320; EC 2.7.7.7]
* DNApol-alpha180 (119830329): DNA polymerase alpha catalytic subunit-like [K02320; EC 2.7.7.7]
* DNApol-alpha73 (119828450): DNA polymerase alpha subunit B isoform X1 [K02321]
* DNApol-alpha50 (119835318): DNA primase small subunit [K02684; EC 2.7.7.102]
* Prim2 (119829777): DNA primase large subunit [K02685]
* 119837282: DNA primase large subunit-like [K02685]
* PolD1 (119834992): DNA polymerase delta catalytic subunit [K02327; EC 2.7.7.7]
* PolD2 (119828312): DNA polymerase delta subunit 2 [K02328]
* PolD3 (119836798): DNA polymerase delta subunit 3 [K03504]
* DNApol-epsilon255 (119828842): DNA polymerase epsilon catalytic subunit 1 [K02324; EC 2.7.7.7]
* DNApol-epsilon58 (119836786): DNA polymerase epsilon subunit 2 [K02325; EC 2.7.7.7]
* Chrac-14 (119836013): DNA polymerase epsilon subunit 3 [K02326; EC 2.7.7.7]
* PolE4 (119831138): DNA polymerase epsilon subunit 4 [K03506; EC 2.7.7.7]
* Mcm2 (119828995): DNA replication licensing factor Mcm2 [K02540; EC 5.6.2.3]
* Mcm3 (119838216): DNA replication licensing factor Mcm3 [K02541; EC 5.6.2.3]
* dpa (119831999): DNA replication licensing factor MCM4 [K02212; EC 5.6.2.3]
* Mcm5 (119828548): DNA replication licensing factor Mcm5 [K02209; EC 5.6.2.3]
* Mcm6 (119837779): DNA replication licensing factor Mcm6 [K02542; EC 5.6.2.3]
* 119830319: DNA replication licensing factor Mcm7-like [K02210; EC 5.6.2.3]
* Mcm7 (119830321): DNA replication licensing factor Mcm7 [K02210; EC 5.6.2.3]
* RPA2 (119830627): replication protein A 32 kDa subunit [K10739]
* Gnf1 (119830291): replication factor C subunit 1 [K10754]
* 119830307: replication factor C subunit 4 isoform X1 [K10755]
* RfC4 (119837405): replication factor C subunit 2 [K10755]
* RfC3 (119830714): replication factor C subunit 5 isoform X1 [K10756]
* RfC38 (119833909): replication factor C subunit 3 [K10756]
* 119830566: ribonuclease H2 subunit B [K10744]
* 119838525: ribonuclease H2 subunit C [K10745]
